EMBL GEMs Gordonia desulfuricans NBRC 100010: genome-scale metabolic model of Gordonia desulfuricans NBRC 100010
Built automatically with CarveMe from the RefSeq genome (Machado et al. 2018, PMID 30192979).

The model has 1472 reactions, 1043 metabolites and 924 genes. Metabolites by compartment: cytosol 784, extracellular space 131, periplasm 128.
The model file names no subsystems; reactions are grouped by the subsystem or pathway that their identifiers have in BiGG, VMH, KEGG or MetaCyc, so a group may be only a fragment of its pathway.

Subsystems (reactions, genes):
- Exchange and demand reactions: 130, 0
- Cofactor and Prosthetic Group Biosynthesis: 113, 105
- Transport, Inner Membrane: 96, 52
- Alternate Carbon Metabolism: 92, 72
- Nucleotide Salvage Pathway: 87, 60
- Cell Envelope Biosynthesis: 82, 49
- Transport: 80, 73
- Glycerophospholipid metabolism: 65, 20
- Membrane Lipid Metabolism: 51, 39
- Transport, Outer Membrane Porin: 38, 0
- Inorganic Ion Transport and Metabolism: 35, 22
- Arginine and proline metabolism: 28, 31
- Transport, extracellular: 26, 20
- Reactions with no subsystem: 24, 20
- Purine and Pyrimidine Biosynthesis: 22, 24
- Glycolysis / Gluconeogenesis: 21, 30
- Methionine Metabolism: 20, 17
- Tyrosine, Tryptophan, and Phenylalanine Metabolism: 20, 21
- Murein Recycling: 19, 5
- Aromatic Compounds Degradation, Toluene Pathway: 18, 12
- Valine, leucine, and isoleucine metabolism: 17, 18
- Oxidative Phosphorylation: 16, 37
- Folate Metabolism: 15, 14
- Transport, Outer Membrane: 14, 0
- Pyruvate metabolism: 14, 22
- Threonine and Lysine Metabolism: 13, 16
- Aromatic Compounds Degradation, B Ketoadipate pathway: 12, 14
- Citric Acid Cycle: 12, 20
- Histidine metabolism: 11, 13
- Carbohydrates and related molecules: 10, 5
- Fatty Acid Metabolism: 10, 9
- Glycine and Serine Metabolism: 10, 13
- Cysteine Metabolism: 9, 14
- Redox Metabolism: 9, 12
- Membrane Metabolism: 9, 1
- Pentose phosphate pathway: 9, 8
- Murein Biosynthesis: 9, 6
- Phosphate and sulfur: 8, 2
- Anaplerotic Reactions: 8, 7
- Alanine and Aspartate Metabolism: 7, 14
- Nitrogen metabolism: 7, 5
- 4 hydroxyphenylacetate catabolism: 6, 5
- Vitamins and Cofactor Biosynthesis: 6, 4
- Lysine metabolism: 6, 7
- Glutamate metabolism: 6, 9
- Lipids: 5, 5
- Sulfur metabolism: 5, 4
- Methylglyoxal Metabolism: 5, 7
- Central Metabolism: 5, 10
- Butanoate metabolism: 4, 3
- Aromatic Compound degradation: 4, 3
- Polyprenyl Metabolism: 4, 1
- Valine, leucine and isoleucine degradation: 4, 4
- Lipopolysaccharide Biosynthesis / Recycling: 4, 0
- Amino acids and related molecules: 4, 2
- Fatty Acid Degradation: 3, 9
- Propanoate metabolism: 3, 8
- Nucleotide Metabolism: 3, 3
- Amino Acid Metabolism: 3, 5
- Putative Transporters: 3, 2
- Membrane bioenergetics: 3, 2
- Fatty acid activation: 3, 9
- Glycine, serine, alanine, and threonine metabolism: 3, 2
- PHAs Metabolism: 2, 1
- Nucleotides: 2, 2
- Purine synthesis: 2, 1
- Purine metabolism: 2, 2
- Other Amino Acid Metabolism: 2, 5
- Glycine, serine and threonine metabolism: 2, 3
- Alternate Carbon and Nitrogen source, Amines and Polyamines Metabolism: 2, 3
- Pyrimidine metabolism: 2, 2
- Riboflavin metabolism: 2, 3
- Fructose and mannose metabolism: 2, 2
- Galactose metabolism: 2, 0
- Glyoxylate and dicarboxylate metabolism: 2, 3
- Tyrosine metabolism: 2, 3
- Channel-type facilitator: 2, 5
- Starch and sucrose metabolism: 2, 2
- Sugar Metabolism: 2, 2
- NAD Metabolism: 2, 1
- Biomass and maintenance functions: 2, 3
- TCA cycle: 2, 7
- Gluconeogenesis: 2, 1
- Respiration: 2, 2
- Energy Metabolism: 2, 2
- Cofactor Metabolism: 2, 2
- Benzoate degradation: 1, 1
- Urea cycle and metabolism of amino groups: 1, 1
- Aminosugars metabolism: 1, 1
- Transport of unknown mechanism: 1, 0
- Thiamine metabolism: 1, 0
- Coenzymes and prosthetic groups: 1, 0
- IMP Biosynthesis: 1, 2
- Ubiquinone Biosynthesis: 1, 1
- ATP-driven transport: 1, 3
- Folate biosynthesis: 1, 0
- UTP/CTP de novo Synthesis: 1, 1
- Phenylacetyl-CoA pathway: 1, 3
- Fatty acid synthesis: 1, 0
- Methane metabolism: 1, 2
- One carbon pool by folate: 1, 1
- Glycerolipid metabolism: 1, 2
- Glyoxylate Metabolism: 1, 2
- Calvin cycle/Pentose phosphate pathway: 1, 1
- Glutathione metabolism: 1, 1
- Terpenoid backbone biosynthesis: 1, 2
- Citrate cycle (TCA cycle): 1, 1
- ICIT transport: 1, 1
- Inositol phosphate metabolism: 1, 2
- 1 2 Propanediol Catabolism: 1, 1
- Inositol Metabolism: 1, 2
- Nicotinate and nicotinamide metabolism: 1, 1
- Other: 1, 0
- Nitrite metabolism: 1, 1
- Photorespiration/Glyoxylate Degredation: 1, 0
- Aromatic Acid Breakdown: 1, 0
- Phenylalanine metabolism: 1, 5
- CoA Biosynthesis: 1, 1
- Oxidoreduction of electron transfer metabolites: 1, 1
- Cofactor and Prosthetic Group Metabolism: 1, 5
- Tryptophan metabolism: 1, 3
- UREA CYCLE: 1, 3
- Transport, ABC system: 1, 5
- Nucleotides and nucleic acids: 1, 4

Biomass reaction Biomass reaction: 0.000215957 10-Formyltetrahydrofolate + 0.497466 L-Alanine + 0.000215957 S-Adenosyl-L-methionine + 0.286451 L-Arginine + 0.233442 L-Asparagine + 0.233442 L-Aspartate + 52.4155 ATP + 0.00504062 Calcium + 0.00504062 Chloride + 0.000557809 Coenzyme A + 9.68419e-05 Co2+ + 0.129292 CTP + 0.000686609 Cu2+ + 0.0886878 L-Cysteine + 0.0253397 DATP + 0.0261638 DCTP + 0.0261638 DGTP + 0.0253397 DTTP + 0.000215957 Flavin adenine dinucleotide oxidized + 0.00650293 Fe2+ + 0.00756142 Fe3+ + 0.254849 L-Glutamine + 0.254849 L-Glutamate + 0.59329 Glycine + 0.208303 GTP + 47.0666 H2O + 0.0917461 L-Histidine + 0.281354 L-Isoleucine + 0.189029 Potassium + 0.436303 L-Leucine + 0.332324 L-Lysine + 0.148832 L-Methionine + 0.00840103 Magnesium + 0.000215957 5,10-Methylenetetrahydrofolate + 0.000669178 Mn2+ + 9.68419e-05 Menaquinol 8 + 0.00177318 Nicotinamide adenine dinucleotide + 0.000432883 Nicotinamide adenine dinucleotide phosphate + 0.179414 L-Phenylalanine + 0.214074 L-Proline + 0.000215957 Pyridoxal 5'-phosphate + 0.000215957 Riboflavin + 0.208977 L-Serine + 0.004201 Sulfate + 0.000215957 5,6,7,8-Tetrahydrofolate + 0.000215957 Thiamine diphosphate + 0.245675 L-Threonine + 0.0550478 L-Tryptophan + 0.133541 L-Tyrosine + 0.0968419 Undecaprenyl-diphospho-N-acetylmuramoyl-(N-acetylglucosamine)-L-ala-D-glu-meso-2,6-diaminopimeloyl-D-ala-D-ala + 0.139553 UTP + 0.409798 L-Valine + 0.000330231 Zinc => 52.2462 ADP + 52.2462 H+ + 52.242 Phosphate + 0.749462 Diphosphate